# Selenocompound metabolism - Stieleria neptunia
KEGG pathway snep00450
Organism: Stieleria neptunia (Prokaryotes > Bacteria > Planctomycetota > Stieleria)
Genes are placed on KEGG's reference pathway by orthology. The organism may not use every step.
Class: Metabolism > Metabolism of other amino acids

[Reactions]
L-Selenocysteine => L-Alanine + Hydrogen selenide. L-Selenocysteine + Reduced acceptor <=> Hydrogen selenide + L-Alanine + Acceptor (R03599, EC 4.4.1.16). Catalysed by cysteine desulfurase / selenocysteine lyase: csd_2 (Enr13x_39750).
L-Seryl-tRNA(Sec) + Selenophosphoric acid => L-Selenocysteinyl-tRNA(Sec). L-Seryl-tRNA(Sec) + Selenophosphoric acid <=> L-Selenocysteinyl-tRNA(Sec) + Orthophosphate (R08219, EC 2.9.1.1). Catalysed by L-seryl-tRNA(Ser) seleniumtransferase: selA (Enr13x_63850).
Selenate => Adenylyl selenate. ATP + Selenate <=> Diphosphate + Adenylyl selenate (R04929, EC 2.7.7.4). Catalysed by bifunctional enzyme CysN/CysC: cysNC (Enr13x_40140); sulfate adenylyltransferase subunit 2: cysD (Enr13x_40150).
L-Selenocysteine => L-Selenocystathionine. O-Phosphorylhomoserine + L-Selenocysteine <=> L-Selenocystathionine + Orthophosphate (R04944, EC 2.5.1.48). Catalysed by cystathionine gamma-synthase: metC_1 (Enr13x_78810).
Selenohomocysteine => L-Selenomethionine. Selenohomocysteine + 5-Methyltetrahydropteroyltri-L-glutamate <=> L-Selenomethionine + Tetrahydropteroyltri-L-glutamate (R09365, EC 2.1.1.13). Catalysed by 5-methyltetrahydrofolate--homocysteine methyltransferase: metH_1 (Enr13x_13040), metH_2 (Enr13x_68520).
L-Selenomethionine => Selenomethionyl-tRNA(Met). ATP + L-Selenomethionine + tRNA(Met) <=> AMP + Diphosphate + Selenomethionyl-tRNA(Met) (R04773, EC 6.1.1.10). Catalysed by methionyl-tRNA synthetase: metG (Enr13x_01090).
L-Selenocysteine => L-Selenocystathionine. O-Succinyl-L-homoserine + L-Selenocysteine <=> L-Selenocystathionine + Succinate (R04946, EC 2.5.1.48). Catalysed by cystathionine gamma-synthase: metC_1.
Selenite => Hydrogen selenide. Hydrogen selenide + 3 NADP+ + 3 H2O <=> Selenite + 3 NADPH + 5 H+ (R03596, EC 1.8.1.9). Catalysed by thioredoxin reductase (NADPH): trxB (Enr13x_51080).
Methylselenic acid => Methaneselenol. 2 NADPH + 2 H+ + Methylselenic acid <=> 2 NADP+ + 2 H2O + Methaneselenol (R09372, EC 1.8.1.9). Catalysed by thioredoxin reductase (NADPH): trxB.
